One subsystem of AGORA2 Leptotrichia wadei F0279, a genome-scale metabolic model of Leptotrichia wadei F0279, version 2.01: 6 reactions and 5 genes.
Reactions are grouped by the subsystem they have in other AGORA2 strains.

1. Acetyl-L,L-diaminopimelate aminotransferase, EC 2.6.1.-
   2-Oxoglutarate + N6-Acetyl-LL-2,6-diaminoheptanedioate <-> N Acetyl L 2 amino 6 oxopimelate + L-glutamate  (cytoplasm)
   Genes: HMPREF9015_RS04230

2. N-acetyl-L,L-diaminopimelate deacetylase irreversible
   Water + N6-Acetyl-LL-2,6-diaminoheptanedioate -> LL-2,6-Diaminoheptanedioate + Acetate  (cytoplasm)
   Genes: HMPREF9015_RS01400

3. diaminopimelate epimerase, EC 5.1.1.7
   LL-2,6-Diaminoheptanedioate <-> meso-2,6-Diaminoheptanedioate  (cytoplasm)
   Genes: HMPREF9015_RS00885

4. diaminopimelate decarboxylase, EC 4.1.1.20
   meso-2,6-Diaminoheptanedioate + proton -> Carbon dioxide + L-lysine  (cytoplasm)
   Genes: HMPREF9015_RS00870

5. lysine decarboxylase, EC 4.1.1.18
   proton + L-lysine -> 1,5-Diaminopentane + Carbon dioxide  (cytoplasm)
   Genes: HMPREF9015_RS07435

6. L-2-Amino-6-oxopimelate conversion to 2,3,4,5-Tetrahydrodipicolinate (spontaneous)
   L-2-Amino-6-oxopimelate -> Water + proton + 2,3,4,5-Tetrahydrodipicolinate  (cytoplasm)

Subsystem: Lysine metabolism